# Valine, leucine and isoleucine degradation - Streptomyces nigrescens
KEGG pathway snig00280
Organism: Streptomyces nigrescens (Prokaryotes > Bacteria > Actinomycetota > Streptomyces)
Genes are placed on KEGG's reference pathway by orthology. The organism may not use every step.
Class: Metabolism > Amino acid metabolism

Propanoyl-CoA metabolism, propanoyl-CoA => succinyl-CoA (module M00741, complete in this genome):
(1) Propanoyl-CoA => (S)-Methylmalonyl-CoA. ATP + Propanoyl-CoA + HCO3- <=> ADP + Orthophosphate + (S)-Methylmalonyl-CoA (R01859, EC 6.4.1.3). Catalysed by acetyl-CoA/propionyl-CoA/long-chain acyl-CoA carboxylase, biotin carboxylase, biotin carboxyl carrier protein: HEK616_60970; propionyl-CoA/long-chain acyl-CoA carboxylase carboxyl transferase subunit: HEK616_60860; acyl-CoA carboxylase epsilon subunit: HEK616_60870.
(2) (S)-Methylmalonyl-CoA <=> (R)-Methylmalonyl-CoA. (R)-Methylmalonyl-CoA <=> (S)-Methylmalonyl-CoA (R02765, EC 5.1.99.1). Catalysed by methylmalonyl-CoA/ethylmalonyl-CoA epimerase: HEK616_56880.
(3) (R)-Methylmalonyl-CoA <=> Succinyl-CoA (R00833, EC 5.4.99.2). Catalysed by methylmalonyl-CoA mutase: HEK616_46290, HEK616_46300; methylmalonyl-CoA mutase, N-terminal domain: HEK616_61500.

Leucine degradation, leucine => acetoacetate + acetyl-CoA (module M00036, partly present):
(1) L-Leucine <=> 4-Methyl-2-oxopentanoate. L-Leucine + 2-Oxoglutarate <=> 4-Methyl-2-oxopentanoate + L-Glutamate (R01090, EC 2.6.1.42). Catalysed by branched-chain amino acid aminotransferase: ilvE (HEK616_55080), HEK616_20140.
(2) 4-Methyl-2-oxopentanoate + Enzyme N6-(lipoyl)lysine => [Dihydrolipoyllysine-residue (2-methylpropanoyl)transferase] S-(3-methylbutanoyl)dihydrolipoyllysine. 4-Methyl-2-oxopentanoate + Thiamin diphosphate <=> 3-Methyl-1-hydroxybutyl-ThPP + CO2 (R07601, EC 1.2.4.4). Catalysed by 2-oxoisovalerate dehydrogenase E1 component subunit alpha: pdhA_1 (HEK616_70200), pdhA_2 (HEK616_70340); 2-oxoisovalerate dehydrogenase E1 component subunit beta: HEK616_70210, HEK616_70350. Then: 3-Methyl-1-hydroxybutyl-ThPP + Enzyme N6-(lipoyl)lysine <=> [Dihydrolipoyllysine-residue (2-methylpropanoyl)transferase] S-(3-methylbutanoyl)dihydrolipoyllysine + Thiamin diphosphate (R07602, EC 1.2.4.4). Catalysed by 2-oxoisovalerate dehydrogenase E1 component subunit alpha: pdhA_1, pdhA_2; 2-oxoisovalerate dehydrogenase E1 component subunit beta: HEK616_70210, HEK616_70350.
(3) [Dihydrolipoyllysine-residue (2-methylpropanoyl)transferase] S-(3-methylbutanoyl)dihydrolipoyllysine => 3-Methylbutanoyl-CoA + Enzyme N6-(dihydrolipoyl)lysine. 3-Methylbutanoyl-CoA + Enzyme N6-(dihydrolipoyl)lysine <=> CoA + [Dihydrolipoyllysine-residue (2-methylpropanoyl)transferase] S-(3-methylbutanoyl)dihydrolipoyllysine (R04097, EC 2.3.1.168). Catalysed by 2-oxoisovalerate dehydrogenase E2 component (dihydrolipoyl transacylase): HEK616_70220, HEK616_70360.
(4) Enzyme N6-(dihydrolipoyl)lysine => Enzyme N6-(lipoyl)lysine. Enzyme N6-(dihydrolipoyl)lysine + NAD+ <=> Enzyme N6-(lipoyl)lysine + NADH + H+ (R07618, EC 1.8.1.4). Catalysed by dihydrolipoyl dehydrogenase: HEK616_50210, HEK616_13110.
(5) From the product of step 3: 3-Methylbutanoyl-CoA => 3-Methylcrotonyl-CoA. 3-Methylbutanoyl-CoA + FAD <=> 3-Methylcrotonyl-CoA + FADH2 (R04095, EC 1.3.8.7). Catalysed by acyl-CoA dehydrogenase: HEK616_50910, HEK616_18490, acd_1 (HEK616_25940), acd_2 (HEK616_27280), HEK616_27530.
(6) 3-Methylcrotonyl-CoA => 3-Methylglutaconyl-CoA. ATP + 3-Methylcrotonyl-CoA + HCO3- <=> ADP + Orthophosphate + 3-Methylglutaconyl-CoA (R04138, EC 6.4.1.4). Catalysed by 3-methylcrotonyl-CoA carboxylase alpha subunit: HEK616_05780; 3-methylcrotonyl-CoA carboxylase beta subunit: HEK616_05790.
(7) 3-Methylglutaconyl-CoA <=> (S)-3-Hydroxy-3-methylglutaryl-CoA. Reaction R02085. No gene is listed for this step.
(8) (S)-3-Hydroxy-3-methylglutaryl-CoA => Acetoacetate. (S)-3-Hydroxy-3-methylglutaryl-CoA <=> Acetyl-CoA + Acetoacetate (R01360, EC 4.1.3.4). Catalysed by hydroxymethylglutaryl-CoA lyase: HEK616_05770.

Further reactions:
3-Methyl-2-oxobutanoic acid + Thiamin diphosphate => 2-Methyl-1-hydroxypropyl-ThPP. 3-Methyl-2-oxobutanoic acid + Thiamin diphosphate <=> 2-Methyl-1-hydroxypropyl-ThPP + CO2 (R07599, EC 1.2.4.4). Catalysed by 2-oxoisovalerate dehydrogenase E1 component subunit alpha: pdhA_1, pdhA_2; 2-oxoisovalerate dehydrogenase E1 component subunit beta: HEK616_70210, HEK616_70350.
2-Methyl-1-hydroxypropyl-ThPP + Enzyme N6-(lipoyl)lysine <=> [Dihydrolipoyllysine-residue (2-methylpropanoyl)transferase] S-(2-methylpropanoyl)dihydrolipoyllysine + Thiamin diphosphate (R07600, EC 1.2.4.4). Catalysed by 2-oxoisovalerate dehydrogenase E1 component subunit alpha: pdhA_1, pdhA_2; 2-oxoisovalerate dehydrogenase E1 component subunit beta: HEK616_70210, HEK616_70350.
(S)-3-Methyl-2-oxopentanoic acid + Thiamin diphosphate => 2-Methyl-1-hydroxybutyl-ThPP. (S)-3-Methyl-2-oxopentanoic acid + Thiamin diphosphate <=> 2-Methyl-1-hydroxybutyl-ThPP + CO2 (R07603, EC 1.2.4.4). Catalysed by 2-oxoisovalerate dehydrogenase E1 component subunit alpha: pdhA_1, pdhA_2; 2-oxoisovalerate dehydrogenase E1 component subunit beta: HEK616_70210, HEK616_70350.
Enzyme N6-(lipoyl)lysine + 2-Methyl-1-hydroxybutyl-ThPP => [Dihydrolipoyllysine-residue (2-methylpropanoyl)transferase] S-(2-methylbutanoyl)dihydrolipoyllysine + Thiamin diphosphate. 2-Methyl-1-hydroxybutyl-ThPP + Enzyme N6-(lipoyl)lysine <=> [Dihydrolipoyllysine-residue (2-methylpropanoyl)transferase] S-(2-methylbutanoyl)dihydrolipoyllysine + Thiamin diphosphate (R07604, EC 1.2.4.4). Catalysed by 2-oxoisovalerate dehydrogenase E1 component subunit alpha: pdhA_1, pdhA_2; 2-oxoisovalerate dehydrogenase E1 component subunit beta: HEK616_70210, HEK616_70350.
[Dihydrolipoyllysine-residue (2-methylpropanoyl)transferase] S-(2-methylbutanoyl)dihydrolipoyllysine => (S)-2-Methylbutanoyl-CoA + Enzyme N6-(dihydrolipoyl)lysine. (S)-2-Methylbutanoyl-CoA + Enzyme N6-(dihydrolipoyl)lysine <=> CoA + [Dihydrolipoyllysine-residue (2-methylpropanoyl)transferase] S-(2-methylbutanoyl)dihydrolipoyllysine (R03174, EC 2.3.1.168). Catalysed by 2-oxoisovalerate dehydrogenase E2 component (dihydrolipoyl transacylase): HEK616_70220, HEK616_70360.
(S)-2-Methylbutanoyl-CoA => 2-Methylbut-2-enoyl-CoA. (S)-2-Methylbutanoyl-CoA + Acceptor <=> 2-Methylbut-2-enoyl-CoA + Reduced acceptor (R03172, EC 1.3.8.5, 1.3.8.7). Catalysed by acyl-CoA dehydrogenase: HEK616_50910, HEK616_18490, acd_1, acd_2, HEK616_27530; short-chain 2-methylacyl-CoA dehydrogenase: HEK616_05760.
2-Methylbut-2-enoyl-CoA => (2S,3S)-3-Hydroxy-2-methylbutanoyl-CoA. (2S,3S)-3-Hydroxy-2-methylbutanoyl-CoA <=> 2-Methylbut-2-enoyl-CoA + H2O (R04204, EC 4.2.1.17). Catalysed by enoyl-CoA hydratase: HEK616_56290; 3-hydroxyacyl-CoA dehydrogenase / enoyl-CoA hydratase / 3-hydroxybutyryl-CoA epimerase: HEK616_45960.
(2S,3S)-3-Hydroxy-2-methylbutanoyl-CoA <=> 2-Methylacetoacetyl-CoA. (2S,3S)-3-Hydroxy-2-methylbutanoyl-CoA + NAD+ <=> 2-Methylacetoacetyl-CoA + NADH + H+ (R04203, EC 1.1.1.35). Catalysed by 3-hydroxyacyl-CoA dehydrogenase / enoyl-CoA hydratase / 3-hydroxybutyryl-CoA epimerase: HEK616_45960.
2-Methylacetoacetyl-CoA => Propanoyl-CoA + Acetyl-CoA. Propanoyl-CoA + Acetyl-CoA <=> CoA + 2-Methylacetoacetyl-CoA (R00927, EC 2.3.1.16). Catalysed by acetyl-CoA acyltransferase: HEK616_50640, HEK616_11810.
Acetyl-CoA <=> Acetoacetyl-CoA. 2 Acetyl-CoA <=> CoA + Acetoacetyl-CoA (R00238, EC 2.3.1.16, 2.3.1.9). Catalysed by acetyl-CoA C-acetyltransferase: HEK616_02770, HEK616_11600, HEK616_56870, atoB_1 (HEK616_23270), atoB_2 (HEK616_31210), HEK616_45970; acetyl-CoA acyltransferase: HEK616_50640, HEK616_11810.
[Dihydrolipoyllysine-residue (2-methylpropanoyl)transferase] S-(2-methylpropanoyl)dihydrolipoyllysine => 2-Methylpropanoyl-CoA + Enzyme N6-(dihydrolipoyl)lysine. 2-Methylpropanoyl-CoA + Enzyme N6-(dihydrolipoyl)lysine <=> CoA + [Dihydrolipoyllysine-residue (2-methylpropanoyl)transferase] S-(2-methylpropanoyl)dihydrolipoyllysine (R02662, EC 2.3.1.168). Catalysed by 2-oxoisovalerate dehydrogenase E2 component (dihydrolipoyl transacylase): HEK616_70220, HEK616_70360.
2-Methylpropanoyl-CoA => 2-Methylprop-2-enoyl-CoA. 2-Methylpropanoyl-CoA + Acceptor <=> 2-Methylprop-2-enoyl-CoA + Reduced acceptor (R02661, EC 1.3.8.5, 1.3.8.7). Catalysed by acyl-CoA dehydrogenase: HEK616_50910, HEK616_18490, acd_1, acd_2, HEK616_27530; short-chain 2-methylacyl-CoA dehydrogenase: HEK616_05760.
2-Methylprop-2-enoyl-CoA => (S)-3-Hydroxyisobutyryl-CoA. 2-Methylprop-2-enoyl-CoA + H2O <=> (S)-3-Hydroxyisobutyryl-CoA (R04224, EC 4.2.1.17). Catalysed by enoyl-CoA hydratase: HEK616_56290; 3-hydroxyacyl-CoA dehydrogenase / enoyl-CoA hydratase / 3-hydroxybutyryl-CoA epimerase: HEK616_45960.
(S)-3-Hydroxyisobutyrate <=> (S)-Methylmalonate semialdehyde. (S)-3-Hydroxyisobutyrate + NAD+ <=> (S)-Methylmalonate semialdehyde + NADH + H+ (R05066, EC 1.1.1.31). Catalysed by 3-hydroxyisobutyrate dehydrogenase: HEK616_10850.
(S)-Methylmalonate semialdehyde => Methylmalonate. (S)-Methylmalonate semialdehyde + NAD+ + H2O <=> Methylmalonate + NADH + H+ (R03869, EC 1.2.1.3). Catalysed by aldehyde dehydrogenase (NAD+): HEK616_61070, HEK616_66140, HEK616_11690, HEK616_18110, HEK616_27900.
Methylmalonate => (R)-Methylmalonyl-CoA. Methylmalonate + CoA + ATP <=> (R)-Methylmalonyl-CoA + AMP + Diphosphate (R03383, EC 6.2.1.-). Catalysed by malonyl-CoA/methylmalonyl-CoA synthetase: HEK616_24070.
3-Methylcrotonyl-CoA <=> 3-Hydroxyisovaleryl-CoA. 3-Hydroxyisovaleryl-CoA <=> 3-Methylcrotonyl-CoA + H2O (R04137, EC 4.2.1.17). Catalysed by enoyl-CoA hydratase: HEK616_56290; 3-hydroxyacyl-CoA dehydrogenase / enoyl-CoA hydratase / 3-hydroxybutyryl-CoA epimerase: HEK616_45960.
Acetoacetate => Acetoacetyl-CoA. ATP + Acetoacetate + CoA <=> AMP + Diphosphate + Acetoacetyl-CoA (R01357, EC 6.2.1.16). Catalysed by acetoacetyl-CoA synthetase: HEK616_23720.
L-Valine <=> 3-Methyl-2-oxobutanoic acid. L-Valine + 2-Oxoglutarate <=> 3-Methyl-2-oxobutanoic acid + L-Glutamate (R01214, EC 2.6.1.42). Catalysed by branched-chain amino acid aminotransferase: ilvE, HEK616_20140.
L-Valine <=> 3-Methyl-2-oxobutanoic acid. L-Valine + H2O + NAD+ <=> 3-Methyl-2-oxobutanoic acid + Ammonia + NADH + H+ (R01434, EC 1.4.1.23). Catalysed by valine dehydrogenase (NAD+): vdh (HEK616_72160).
2-Methyl-3-oxopropanoate => Propanoyl-CoA. 2-Methyl-3-oxopropanoate + CoA + NAD+ <=> Propanoyl-CoA + CO2 + NADH + H+ (R00922, EC 1.2.1.27). Catalysed by malonate-semialdehyde dehydrogenase (acetylating) / methylmalonate-semialdehyde dehydrogenase: HEK616_06290.
L-Isoleucine <=> (S)-3-Methyl-2-oxopentanoic acid. L-Isoleucine + 2-Oxoglutarate <=> (S)-3-Methyl-2-oxopentanoic acid + L-Glutamate (R02199, EC 2.6.1.42). Catalysed by branched-chain amino acid aminotransferase: ilvE, HEK616_20140.
L-3-Aminoisobutanoate <=> (S)-Methylmalonate semialdehyde. L-3-Aminoisobutanoate + 2-Oxoglutarate <=> (S)-Methylmalonate semialdehyde + L-Glutamate (R04188, EC 2.6.1.22). Catalysed by 4-aminobutyrate aminotransferase / (S)-3-amino-2-methylpropionate transaminase / 5-aminovalerate transaminase: HEK616_53780.

Modules complete in this genome:
Propanoyl-CoA metabolism, propanoyl-CoA => succinyl-CoA (M00741)
